Thiamine biosynthesis in Candidatus Desulfofervidus auxilii HS1

Genome GCF_001577525.1 (Thermodesulfobacteriota); 5 of 11 orthologous groups present.

- ThiC, 4-amino-2-methyl-5-hydroxymethylpyrimidine (HMP) synthase ThiC (COG0422; EC 4.1.99.17): HS1_RS01350 (WP_066060382.1, 436 aa)
  5-amino-1-(5-phospho-beta-D-ribosyl)imidazole + S-adenosyl-L-methionine = 4-amino-2-methyl-5-(phosphooxymethyl)pyrimidine + CO + 5'-deoxyadenosine + formate + L-methionine + 3 H(+)
- ThiD, Hydroxymethylpyrimidine/phosphomethylpyrimidine kinase (COG0351; EC 2.7.1.49;EC 2.7.4.7): HS1_RS01355 (WP_066060383.1, 445 aa)
  4-amino-5-hydroxymethyl-2-methylpyrimidine + ATP = 4-amino-2-methyl-5-(phosphooxymethyl)pyrimidine + ADP + H(+); 4-amino-2-methyl-5-(phosphooxymethyl)pyrimidine + ATP = 4-amino-2-methyl-5-(diphosphooxymethyl)pyrimidine + ADP
- ThiH, 2-iminoacetate synthase ThiH (COG1060; EC 4.1.99.19): HS1_RS00100 (WP_066060076.1, 356 aa), HS1_RS00105 (WP_066060078.1, 349 aa)
  L-tyrosine + S-adenosyl-L-methionine + NADPH = 2-iminoacetate + 4-methylphenol + 5'-deoxyadenosine + L-methionine + NADP(+)
- ThiL, Thiamine monophosphate kinase (COG0611; EC 2.7.4.16): HS1_RS11575 (WP_066065681.1, 335 aa)
  thiamine phosphate + ATP = thiamine diphosphate + ADP
- ThiR, Thiamin biosynthesis enzyme, contains thiamin monophosphate synthase domain (COG1992): HS1_RS01355 (WP_066060383.1, 445 aa)
Not found in this genome: ThiS (COG2104), ThiE (COG0352), ThiI (COG0301), ThiG (COG2022), ThiM (COG2145), ThiN (COG1564)
